Sulfur metabolism in Planomicrobium glaciei CGMCC 1 6846
Subsystem of EMBL GEMs Planomicrobium glaciei CGMCC 1 6846, a genome-scale metabolic model of Planomicrobium glaciei CGMCC 1 6846. It holds 3 reactions and 1 gene.
The model file names no subsystems; reactions are grouped by the subsystem or pathway that their identifiers have in BiGG, VMH, KEGG or MetaCyc, so a group may be only a fragment of its pathway.

reaction | equation | compartment | EC | gene rule | PMID
FMNH2 dependent monooxygenase | Reduced FMN + O2 + Taurine → Aminoacetaldehyde + FMN + H+ + H2O + Sulfite | cytosol | - | - | -
Aminoacetaldehyde oxidation | Aminoacetaldehyde + H2O + NAD+ → Glycine + 2 H+ + NADH | cytosol | - | WP_074508765.1 | -
Sulfite reductase (NADPH2) | 5 H+ + 3 NADPH + Sulfite → 3 H2O + Hydrogen sulfide + 3 NADP+ | cytosol | 1.8.1.2 | - | -